One subsystem of EMBL GEMs Lentibacillus persicus DSM 22530, a genome-scale metabolic model of Lentibacillus persicus DSM 22530: 5 reactions and 4 genes.
The model file names no subsystems; reactions are grouped by the subsystem or pathway that their identifiers have in BiGG, VMH, KEGG or MetaCyc, so a group may be only a fragment of its pathway.

1. Nicotinate-mononucleotide adenylyltransferase, EC 6.3.5.1
   ATP + Deamino-NAD+ + L-Glutamine + H2O -> AMP + L-Glutamate + H+ + Nicotinamide adenine dinucleotide + Diphosphate  (cytosol)
   Genes: WP_090081471.1

2. Nicotinamide ribonucleotide phosphohydrolase, EC 3.1.3.5
   H2O + NMN -> Phosphate + N Ribosylnicotinamide C11H15N2O5  (cytosol)
   Genes: WP_090084759.1

3. Purine nucleoside phosphorylase, EC 2.4.2.1
   Phosphate + N Ribosylnicotinamide C11H15N2O5 <-> H+ + Nicotinamide + Alpha-D-Ribose 1-phosphate  (cytosol)
   Genes: WP_090080726.1 or WP_090084677.1

4. Nucleotide phosphatase, EC 2.4.2.1
   H+ + Nicotinate + Alpha-D-Ribose 1-phosphate -> Phosphate + Nicotinate D-ribonucleoside  (cytosol)

5. Nicotinate D-ribonucleotide synthase (ATP), EC 2.7.1.173
   ATP + Nicotinate D-ribonucleoside -> ADP + H+ + Nicotinate D-ribonucleotide  (cytosol)
   Genes: WP_090084759.1

Subsystem: NAD Metabolism